FMN biosynthesis in Microbacterium oxydans

Class: Cofactor biosynthesis. Proteins placed by automatic annotation (unreviewed entries).

Sub-pathway: FMN from riboflavin (ATP route)
Step 1 of 1: riboflavin kinase (EC 2.7.1.26); FAD synthase (EC 2.7.7.2). Genes: ribF_2 (RS83_03300, A0A0F0L7H1)
  riboflavin + ATP = FMN + ADP + H(+) [RHEA:14357]
  FMN + ATP + H(+) = FAD + diphosphate [RHEA:17237]
